Regulon: L484_014795 targets
Species: Morus notabilis
Database: PlantRegMap
Method: promoter motif matches that lie in conserved elements or pass the FunTFBS conservation filter

Targets with a functional binding site (FunTFBS) (21):
L484_016484, L484_026495, L484_006489, L484_009813, L484_008242, L484_024698, L484_004442, L484_010050, L484_021854, L484_007671, L484_004293, L484_022674, L484_001631, L484_009504, L484_008243, L484_005956, L484_010155, L484_001632, L484_003878, hypothetical, L484_027990

Targets with a motif in a conserved element (82):
DNA-directed, L484_000837, L484_001666, L484_001967, L484_002308, L484_002309, L484_002390, L484_002404, L484_003968, L484_004156, L484_004495, L484_004736, L484_004833, L484_005206, L484_005486, L484_005670, L484_005813, L484_005945, L484_007098, L484_007154, L484_007315, L484_007518, L484_007826, L484_008220, L484_008275,
L484_008377, L484_008392, L484_008447, L484_008457, L484_008823, L484_008824, L484_008946, L484_009826, L484_010723, L484_011107, L484_011533, L484_012701, L484_013112, L484_013185, L484_013409, L484_013498, L484_013882, L484_014242, L484_014399, L484_014632, L484_014853, L484_014894, L484_014907, L484_015343, L484_015431,
L484_015696, L484_016091, L484_016693, L484_017720, L484_017726, L484_018695, L484_019268, L484_019666, L484_020702, L484_021411, L484_021480, L484_021765, L484_021919, L484_022043, L484_022208, L484_022745, L484_022889, L484_023303, L484_023338, L484_023417, L484_023572, L484_023748, L484_024384, L484_024398, L484_024677,
L484_024763, L484_025077, L484_025148, L484_026461, L484_026762, L484_027143, L484_027251
